A KEGG organism pathway
Organism: Kwoniella shivajii (Eukaryotes > Fungi > Basidiomycetes > Tremellomycetes)
The steps and any description are KEGG's general ones. This genome's genes are matched to them by orthology.

Reaction sequence 1 (genes listed for only part of it):
1) GTP => 2,5-Diamino-6-(5-phospho-D-ribosylamino)pyrimidin-4(3H)-one. GTP + 4 H2O <=> Formate + 2,5-Diamino-6-(5-phospho-D-ribosylamino)pyrimidin-4(3H)-one + 2 Orthophosphate (R00425, EC 3.5.4.25). Catalysed by GTP cyclohydrolase II: IL334_002544 (87954675).
2) 2,5-Diamino-6-(5-phospho-D-ribosylamino)pyrimidin-4(3H)-one => 2,5-Diamino-6-(5-phospho-D-ribitylamino)pyrimidin-4(3H)-one. 2,5-Diamino-6-(5-phospho-D-ribosylamino)pyrimidin-4(3H)-one + NADH + H+ <=> 2,5-Diamino-6-(5-phospho-D-ribitylamino)pyrimidin-4(3H)-one + NAD+ (R09375, EC 1.1.1.302). Catalysed by 2,5-diamino-6-(ribosylamino)-4(3H)-pyrimidinone 5'-phosphate reductase: IL334_007638 (87959768). Alternatively: 2,5-Diamino-6-(5-phospho-D-ribosylamino)pyrimidin-4(3H)-one + NADPH + H+ <=> 2,5-Diamino-6-(5-phospho-D-ribitylamino)pyrimidin-4(3H)-one + NADP+ (R09376, EC 1.1.1.302). Catalysed by 2,5-diamino-6-(ribosylamino)-4(3H)-pyrimidinone 5'-phosphate reductase: IL334_007638.
3) 2,5-Diamino-6-(5-phospho-D-ribitylamino)pyrimidin-4(3H)-one => 5-Amino-6-(5'-phospho-D-ribitylamino)uracil. Reaction R09377. No gene is listed for this step.
4) 5-Amino-6-(5'-phospho-D-ribitylamino)uracil => 5-Amino-6-(1-D-ribitylamino)uracil. Reaction R07280. No gene is listed for this step.
5) New starting compound: D-Ribulose 5-phosphate => L-3,4-Dihydroxybutan-2-one 4-phosphate. D-Ribulose 5-phosphate <=> L-3,4-Dihydroxybutan-2-one 4-phosphate + Formate (R07281, EC 4.1.99.12). Catalysed by 3,4-dihydroxy 2-butanone 4-phosphate synthase: IL334_006410 (87958540).
6) 5-Amino-6-(1-D-ribitylamino)uracil + L-3,4-Dihydroxybutan-2-one 4-phosphate => 6,7-Dimethyl-8-(D-ribityl)lumazine. 5-Amino-6-(1-D-ribitylamino)uracil + L-3,4-Dihydroxybutan-2-one 4-phosphate <=> 6,7-Dimethyl-8-(D-ribityl)lumazine + 2 H2O + Orthophosphate (R04457, EC 2.5.1.78). Catalysed by 6,7-dimethyl-8-ribityllumazine synthase: IL334_005991 (87958121).
7) 6,7-Dimethyl-8-(D-ribityl)lumazine => Riboflavin. 2 6,7-Dimethyl-8-(D-ribityl)lumazine <=> Riboflavin + 5-Amino-6-(1-D-ribitylamino)uracil (R00066, EC 2.5.1.9). Catalysed by riboflavin synthase: IL334_002860 (87954991).
8) Riboflavin => FMN. ATP + Riboflavin <=> ADP + FMN (R00549, EC 2.7.1.26). Catalysed by riboflavin kinase: IL334_002889 (87955020).
9) FMN => FAD. ATP + FMN <=> Diphosphate + FAD (R00161, EC 2.7.7.2). Catalysed by FAD synthetase: IL334_000444 (87952575).

Further reactions:
- FMN => Riboflavin. FMN + H2O <=> Riboflavin + Orthophosphate (R00548, EC 3.1.3.2). Catalysed by acid phosphatase: IL334_007286 (87959416); low molecular weight phosphotyrosine protein phosphatase: IL334_004265 (87956396).
- Dimethylallyl diphosphate => Dimethylallyl phosphate. Dimethylallyl diphosphate + H2O <=> Dimethylallyl phosphate + Orthophosphate (R12896, EC 3.6.1.-). Catalysed by ADP-ribose diphosphatase: IL334_002794 (87954925).

This pathway is Riboflavin metabolism - Kwoniella shivajii.
KEGG pathway ksh00740
Class: Metabolism > Metabolism of cofactors and vitamins
